CTP biosynthesis via salvage pathway in Pantoea deleyi

Class: Pyrimidine metabolism. Proteins placed by automatic annotation (unreviewed entries).

Sub-pathway: CTP from cytidine
Step 1 of 3: uridine/cytidine kinase (EC 2.7.1.48). Genes: udk (FJW01_14850, A0A506Q123)
  uridine + ATP = UMP + ADP + H(+) [RHEA:16825]
  cytidine + ATP = CMP + ADP + H(+) [RHEA:24674]
